L-tryptophan degradation via kynurenine pathway in Pedococcus dokdonensis

Class: Amino-acid degradation. Proteins placed by automatic annotation (unreviewed entries).

Sub-pathway: L-kynurenine from L-tryptophan
Step 1 of 2: tryptophan 2,3-dioxygenase (EC 1.13.11.11). Genes: kynA (SAMN04489867_1997, A0A1H0RKZ9)
  L-tryptophan + O2 = N-formyl-L-kynurenine [RHEA:24536]
